# Protein homeostasis > ubiquitin-proteasome system

Organism: Brassica rapa
Source: MapMan bin assignment (PLAZA 5.0)

Protein homeostasis > ubiquitin-proteasome system > N-degron pathways (52):
BraA09t40263Z, BraA04t18363Z, BraA09t37673Z, BraA05t19326Z, BraA01t00424Z, BraA08t35028Z, BraA03t13524Z, BraA02t04715Z, BraA03t09740Z, BraA03t15330Z, BraA03t13338Z, BraA01t00538Z, BraA05t22858Z, BraA09t40564Z, BraA04t17093Z, BraA03t12659Z, BraA06t25977Z, BraA05t21700Z, BraA09t38715Z, BraA04t16921Z, BraA03t11764Z, BraA08t33676Z, BraA01t03790Z, BraA05t21248Z, BraA01t00113Z,
BraA03t09453Z, BraA10t44436Z, BraA10t45107Z, BraA03t11558Z, BraA07t29766Z, BraA07t28528Z, BraA09t41420Z, BraA04t18884Z, BraA04t15973Z, BraA03t10017Z, BraA04t16198Z, BraA10t45363Z, BraA10t44865Z, BraA06t24476Z, BraA01t00537Z, BraA06t23464Z, BraA05t19431Z, BraA06t24579Z, BraA05t22586Z, BraA05t22859Z, BraA03t12055Z, BraA01t03125Z, BraA01t02811Z, BraA01t02040Z, BraA08t34253Z,
BraA03t09764Z, BraA05t22598Z

Protein homeostasis > ubiquitin-proteasome system > ubiquitin-fold protein conjugation (787):
BraA08t32618Z, BraA06t25061Z, BraA06t24206Z, BraA09t38930Z, BraA01t01877Z, BraA09t36726Z, BraA05t19281Z, BraA03t09576Z, BraA10t43607Z, BraA07t31606Z, BraA04t16001Z, BraA07t30254Z, BraA08t34829Z, BraA09t42178Z, BraA02t08837Z, BraA07t27986Z, BraA09t39214Z, BraA09t35881Z, BraA03t13989Z, BraA06t27083Z, BraA02t07243Z, BraA09t35813Z, BraA07t28126Z, BraA05t20312Z, BraA03t14861Z,
BraA04t18115Z, BraA09t37046Z, BraA02t09161Z, BraA03t12442Z, BraA02t08499Z, BraA09t40771Z, BraA08t34273Z, BraA01t00940Z, BraA07t31075Z, BraA07t28992Z, BraA09t35921Z, BraA08t32892Z, BraA07t31182Z, BraA05t21806Z, BraA05t19023Z, BraA06t23230Z, BraA03t12632Z, BraA01t03574Z, BraA07t30188Z, BraA02t05934Z, BraA04t18671Z, BraA01t00548Z, BraA04t17903Z, BraA05t22234Z, BraA07t31954Z,
BraA06t25014Z, BraA10t44123Z, BraA06t26352Z, BraA03t12699Z, BraA01t01226Z, BraA02t06178Z, BraA03t11290Z, BraA06t25880Z, BraA07t31855Z, BraA03t09808Z, BraA05t20615Z, BraA09t36760Z, BraA01t00195Z, BraA06t27477Z, BraA06t24463Z, BraA03t13294Z, BraA02t06260Z, BraA10t42725Z, BraA08t32440Z, BraA04t18241Z, BraA04t18190Z, BraA10t43167Z, BraA05t19168Z, BraA01t02040Z, BraA07t28956Z,
BraA01t01815Z, BraA02t05996Z, BraA03t12987Z, BraA04t17388Z, BraA03t12137Z, BraA05t22716Z, BraA10t42712Z, BraA03t13303Z, BraA05t21318Z, BraA06t26641Z, BraA06t24550Z, BraA02t05609Z, BraA01t03298Z, BraA06t23674Z, BraA02t07222Z, BraA07t29208Z, BraA07t29407Z, BraA08t33991Z, BraA09t40532Z, BraA06t25173Z, BraA06t24879Z, BraA08t34694Z, BraA10t44773Z, BraA05t19204Z, BraA07t28224Z,
BraA02t06829Z, BraA02t06733Z, BraA02t06536Z, BraA03t13358Z, BraA02t06825Z, BraA03t15113Z, BraA10t42737Z, BraA09t39747Z, BraA09t39708Z, BraA03t15459Z, BraA09t42076Z, BraA06t25651Z, BraA02t08804Z, BraA04t15917Z, BraA09t40969Z, BraA01t01605Z, BraA05t21926Z, BraA10t45136Z, BraA07t29322Z, BraA07t28220Z, BraA01t03649Z, BraA03t12160Z, BraA08t35028Z, BraA09t38018Z, BraA01t02358Z,
BraA04t16229Z, BraA03t12755Z, BraA09t37822Z, BraA10t42747Z, BraA09t41602Z, BraA07t31932Z, BraA05t22324Z, BraA08t35191Z, BraA07t31566Z, BraA08t34003Z, BraA06t26804Z, BraA10t45296Z, BraA09t37752Z, BraA09t41913Z, BraA09t41098Z, BraA02t06841Z, BraA02t05219Z, BraA07t31595Z, BraA03t12413Z, BraA03t11044Z, BraA10t45097Z, BraA06t25231Z, BraA04t18318Z, BraA08t34138Z, BraA06t27683Z,
BraA03t13139Z, BraA01t03608Z, BraA08t35555Z, BraA09t40664Z, BraA03t12159Z, BraA01t02341Z, BraA02t05467Z, BraA10t43820Z, BraA03t09992Z, BraA05t22457Z, BraA01t03819Z, BraA01t03818Z, BraA07t28998Z, BraA09t35711Z, BraA10t43062Z, BraA08t35428Z, BraA09t38375Z, BraA09t39643Z, BraA04t15751Z, BraA03t13062Z, BraA03t11570Z, BraA05t19034Z, BraA03t13024Z, BraA03t12170Z, BraA04t16386Z,
BraA09t41586Z, BraA02t08644Z, BraA04t17902Z, BraA06t25186Z, BraA02t09175Z, BraA07t31008Z, BraA02t06046Z, BraA05t19167Z, BraA10t44132Z, BraA10t42644Z, BraA02t07915Z, BraA10t45268Z, BraA05t21728Z, BraA07t30839Z, BraA04t16869Z, BraA08t34198Z, BraA07t31638Z, BraA10t42437Z, BraA02t05580Z, BraA09t40283Z, BraA02t07956Z, BraA03t11770Z, BraA06t27222Z, BraA05t20742Z, BraA03t14765Z,
BraA08t34925Z, BraA03t12576Z, BraA10t43854Z, BraA06t24153Z, BraA09t42182Z, BraA03t09852Z, BraA07t30136Z, BraA03t13672Z, BraA09t37001Z, BraA04t17941Z, BraA03t14655Z, BraA05t20206Z, BraA02t05932Z, BraA10t43465Z, BraA03t15654Z, BraA07t31563Z, BraA03t11239Z, BraA09t39582Z, BraA09t35959Z, BraA09t38541Z, BraA09t37042Z, BraA10t43338Z, BraA05t22417Z, BraA07t29949Z, BraA02t05715Z,
BraA04t15725Z, BraA01t03567Z, BraA03t12486Z, BraA08t35121Z, BraA07t30193Z, BraA06t23235Z, BraA03t12502Z, BraA02t05095Z, BraA05t19935Z, BraA05t19075Z, BraA09t40531Z, BraA08t32359Z, BraA07t29287Z, BraA05t21498Z, BraA10t42961Z, BraA09t36584Z, BraA05t22111Z, BraA07t31408Z, BraA03t10438Z, BraA01t01471Z, BraA06t25040Z, BraA01t00221Z, BraA04t18479Z, BraA03t10969Z, BraA07t31734Z,
BraA07t28315Z, BraA03t10659Z, BraA06t24144Z, BraA06t26490Z, BraA03t13241Z, BraA05t20259Z, BraA06t26811Z, BraA03t09794Z, BraA01t02552Z, BraA08t34695Z, BraA03t10244Z, BraA09t40789Z, BraA05t21803Z, BraA09t38149Z, BraA07t30667Z, BraA02t09171Z, BraA03t13236Z, BraA05t22897Z, BraA06t23936Z, BraA07t29722Z, BraA09t39782Z, BraA10t44745Z, BraA06t25213Z, BraA03t11454Z, BraA09t40787Z,
BraA09t38726Z, BraA03t14556Z, BraA09t36592Z, BraA07t31066Z, BraSC56t46399Z, BraA08t32135Z, BraA05t23012Z, BraA03t10476Z, BraA07t30037Z, BraA05t21907Z, BraA05t22251Z, BraA04t17431Z, BraA03t12364Z, BraA03t11031Z, BraA08t35660Z, BraA01t04157Z, BraA05t21927Z, BraA08t32336Z, BraA07t30426Z, BraA07t29366Z, BraA10t43843Z, BraA09t36846Z, BraA01t01107Z, BraA07t29148Z, BraA09t41375Z,
BraA07t31396Z, BraA03t15465Z, BraA07t30201Z, BraA06t25095Z, BraA03t10036Z, BraA07t31129Z, BraA09t42091Z, BraA09t40928Z, BraA09t38525Z, BraA06t24223Z, BraA01t03919Z, BraA02t06191Z, BraA08t32464Z, BraA03t11520Z, BraA07t29457Z, BraA10t45033Z, BraA06t26917Z, BraA09t41675Z, BraA09t37133Z, BraA03t14634Z, BraA08t35537Z, BraA03t12085Z, BraA09t36595Z, BraA01t00230Z, BraA03t11760Z,
BraA05t19142Z, BraA02t07996Z, BraA07t31152Z, BraA02t09186Z, BraA09t40663Z, BraA02t05787Z, BraA04t15824Z, BraA05t19635Z, BraA07t30386Z, BraA03t11736Z, BraA07t29191Z, BraA06t26299Z, BraA08t33683Z, BraA05t19983Z, BraA05t22717Z, BraA03t12131Z, BraA03t15500Z, BraA09t40374Z, BraA08t33206Z, BraA05t20365Z, BraA10t43438Z, BraA07t30362Z, BraA09t40649Z, BraA03t10673Z, BraA01t04476Z,
BraA08t33968Z, BraA09t40235Z, BraA03t09834Z, BraA03t10037Z, BraA09t36635Z, BraA09t41210Z, BraA02t09228Z, BraA09t35989Z, BraA03t11092Z, BraA04t18857Z, BraA10t42465Z, BraA03t12276Z, BraA09t41769Z, BraA02t05895Z, BraA07t29686Z, BraA01t02804Z, BraA03t12892Z, BraA06t25941Z, BraA05t22082Z, BraA02t07336Z, BraA10t44772Z, BraA07t30505Z, BraA02t04748Z, BraA06t25225Z, BraA01t04094Z,
BraA02t07673Z, BraA09t40347Z, BraA03t10677Z, BraA10t43822Z, BraA10t44475Z, BraA10t43817Z, BraA08t32169Z, BraA10t42410Z, BraA01t01900Z, BraA02t06490Z, BraA08t34076Z, BraA10t42745Z, BraA09t40026Z, BraA03t13019Z, BraA04t17199Z, BraA06t24050Z, BraA06t24655Z, BraA05t19970Z, BraA08t32405Z, BraA04t18819Z, BraA03t12138Z, BraA10t42953Z, BraA09t38814Z, BraA06t24877Z, BraA03t15392Z,
BraA07t31837Z, BraA09t40207Z, BraA04t18670Z, BraA02t06377Z, BraA08t33986Z, BraA10t44951Z, BraA01t03153Z, BraA03t10054Z, BraA03t11764Z, BraA07t27830Z, BraA01t02621Z, BraA01t00978Z, BraA02t08195Z, BraA05t21862Z, BraA03t09402Z, BraA03t10515Z, BraA04t15786Z, BraA08t33876Z, BraA06t25982Z, BraA08t34786Z, BraA05t20636Z, BraA07t30974Z, BraA09t41712Z, BraA04t17822Z, BraA07t28634Z,
BraA04t16976Z, BraA07t30192Z, BraA08t33708Z, BraA07t31196Z, BraA06t26011Z, BraA06t23266Z, BraA09t38001Z, BraA04t17960Z, BraA10t43142Z, BraA09t40227Z, BraA07t30608Z, BraA07t29289Z, BraA02t08331Z, BraA03t12700Z, BraA01t00395Z, BraA07t29636Z, BraA07t31680Z, BraA08t34467Z, BraA01t03226Z, BraA04t18891Z, BraA01t00269Z, BraA01t04451Z, BraA03t14174Z, BraA01t00852Z, BraA04t16262Z,
BraA02t07559Z, BraA04t16214Z, BraA03t11497Z, BraA06t27474Z, BraA09t36574Z, BraA01t00941Z, BraA06t25191Z, BraA09t40783Z, BraA04t18884Z, BraA03t11838Z, BraA09t37172Z, BraA08t33061Z, BraA03t11498Z, BraA02t05729Z, BraA06t24440Z, BraA10t42722Z, BraA07t30455Z, BraA05t20223Z, BraA09t40665Z, BraA05t20015Z, BraA07t27805Z, BraA06t23991Z, BraA02t06827Z, BraA08t33083Z, BraA02t07204Z,
BraA08t33976Z, BraA08t32090Z, BraA05t22813Z, BraA09t40392Z, BraA09t36512Z, BraA10t43418Z, BraA01t03657Z, BraA06t23796Z, BraA03t12943Z, BraA01t04333Z, BraA06t24085Z, BraA09t41420Z, BraA09t40666Z, BraA02t06730Z, BraA07t30389Z, BraA02t07351Z, BraA03t14908Z, BraA08t34992Z, BraA10t42440Z, BraA07t30583Z, BraA09t41591Z, BraA03t11458Z, BraA07t29083Z, BraA05t19936Z, BraA07t30141Z,
BraA09t36190Z, BraA01t04574Z, BraA10t45151Z, BraA03t15589Z, BraA07t29128Z, BraA04t17109Z, BraA09t38265Z, BraA04t16235Z, BraA05t19161Z, BraA03t11235Z, BraA01t03821Z, BraA07t30976Z, BraA06t25165Z, BraA01t00721Z, BraA07t28717Z, BraA04t18862Z, BraSC79t46690Z, BraA07t29922Z, BraA02t06188Z, BraA08t33109Z, BraA05t21074Z, BraA04t16395Z, BraA03t11463Z, BraA08t34984Z, BraA07t29658Z,
BraA02t07180Z, BraA04t17379Z, BraA08t34604Z, BraA08t35528Z, BraA06t25913Z, BraA02t07402Z, BraA03t12210Z, BraA10t43403Z, BraA05t19261Z, BraA01t02936Z, BraA02t04881Z, BraA09t36661Z, BraA05t19149Z, BraA07t28148Z, BraA01t02980Z, BraA03t09477Z, BraA02t06407Z, BraA05t22890Z, BraA02t07069Z, BraA01t00133Z, BraA05t20596Z, BraA09t36540Z, BraA08t33763Z, BraA02t04733Z, BraA06t25866Z,
BraA08t34369Z, BraA01t03650Z, BraA10t42689Z, BraA09t36843Z, BraA04t17758Z, BraA09t37849Z, BraA01t04562Z, BraSC296t45961Z, BraA03t15243Z, BraA05t20680Z, BraA08t34235Z, BraA07t30036Z, BraA08t35403Z, BraA09t38314Z, BraA02t07998Z, BraA05t19481Z, BraA03t14795Z, BraA04t18280Z, BraA06t27447Z, BraA03t10940Z, BraA01t01559Z, BraA06t25664Z, BraA05t23212Z, BraA01t01714Z, BraA07t28737Z,
BraA06t27536Z, BraA08t34857Z, BraA04t17602Z, BraSC132t45516Z, BraA09t39523Z, BraA06t26042Z, BraA07t29222Z, BraA07t29376Z, BraA07t29379Z, BraA09t39384Z, BraA07t31785Z, BraA09t38917Z, BraA09t38250Z, BraA05t19945Z, BraA09t37446Z, BraA01t00607Z, BraA06t23787Z, BraA03t11236Z, BraA04t17174Z, BraA06t24729Z, BraA01t01761Z, BraA09t39340Z, BraA03t10167Z, BraA02t09207Z, BraA07t27857Z,
BraA03t12933Z, BraA02t04967Z, BraA09t36166Z, BraA08t34179Z, BraA06t23604Z, BraA04t16334Z, BraA06t23622Z, BraA04t17759Z, BraA07t28263Z, BraA06t25221Z, BraA09t40775Z, BraA07t29842Z, BraA09t36636Z, BraA08t32116Z, BraA01t00295Z, BraA02t07181Z, BraA08t33948Z, BraA02t05800Z, BraA09t36697Z, BraA07t31880Z, BraA03t13732Z, BraA05t19279Z, BraA09t40013Z, BraA07t31731Z, BraA10t42316Z,
BraA03t15430Z, BraA04t17257Z, BraA05t22415Z, BraA06t27326Z, BraA05t22395Z, BraA10t44730Z, BraA05t19985Z, BraA08t34023Z, BraA06t24790Z, BraA07t30202Z, BraA06t26081Z, BraA09t39731Z, BraA09t37623Z, BraA09t40679Z, BraA07t28554Z, BraA09t36423Z, BraA07t28714Z, BraA08t34861Z, BraA07t30215Z, BraA03t15587Z, BraA08t33506Z, BraA08t35518Z, BraA09t42187Z, BraA07t29324Z, BraA04t18128Z,
BraA07t31511Z, BraA03t10352Z, BraA09t40216Z, BraA05t21382Z, BraA03t10814Z, BraA02t07100Z, BraA06t25940Z, BraA05t22258Z, BraA06t27242Z, BraA01t04633Z, BraA09t40868Z, BraA01t02456Z, BraA03t10258Z, BraA06t23283Z, BraA08t34759Z, BraA08t34572Z, BraA05t20014Z, BraA10t42677Z, BraA03t09418Z, BraA04t15810Z, BraA08t34159Z, BraA03t11568Z, BraA10t44115Z, BraA06t23602Z, BraA01t03790Z,
BraA06t26224Z, BraA03t12593Z, BraA09t35850Z, BraA06t25966Z, BraA02t04673Z, BraA03t09833Z, BraA04t16012Z, BraA05t20224Z, BraA09t39158Z, BraA06t24657Z, BraA10t42546Z, BraA09t40399Z, BraA07t29167Z, BraA05t20110Z, BraA02t09189Z, BraA08t34551Z, BraA03t12634Z, BraA07t29661Z, BraA02t08325Z, BraA02t09298Z, BraA01t01871Z, BraA07t30022Z, BraA09t36721Z, BraA07t30396Z, BraA08t34607Z,
BraA03t11053Z, BraA04t16167Z, BraA03t12640Z, BraA06t26675Z, BraA10t43595Z, BraA07t31301Z, BraA01t01110Z, BraA07t29561Z, BraA04t16862Z, BraA03t11864Z, BraA01t03772Z, BraA05t21934Z, BraA01t04282Z, BraA02t07538Z, BraA01t04384Z, BraA04t17093Z, BraA01t03406Z, BraA07t29773Z, BraA06t26327Z, BraA02t08232Z, BraA03t15034Z, BraA07t29168Z, BraA01t03557Z, BraA08t32352Z, BraA06t25115Z,
BraA10t43755Z, BraA05t19430Z, BraA05t20451Z, BraA05t22814Z, BraA05t19554Z, BraA08t34082Z, BraA02t07872Z, BraA03t12050Z, BraA04t17165Z, BraA09t42123Z, BraA04t18898Z, BraA09t39658Z, BraA07t29394Z, BraA07t29326Z, BraA02t08563Z, BraA04t18032Z, BraA06t24476Z, BraA05t22474Z, BraA08t34728Z, BraA09t41824Z, BraA04t17959Z, BraA07t30486Z, BraA04t18542Z, BraA07t29766Z, BraA09t36095Z,
BraA09t41290Z, BraA05t22905Z, BraA01t04109Z, BraA03t12038Z, BraA09t39394Z, BraA03t11774Z, BraA05t22549Z, BraA04t18238Z, BraA04t16963Z, BraA06t23341Z, BraA09t40520Z, BraA05t21078Z, BraA06t27280Z, BraA03t12808Z, BraA06t27655Z, BraA07t29710Z, BraA06t27235Z, BraA01t01738Z, BraA10t43733Z, BraA09t40750Z, BraA03t15493Z, BraA09t38116Z, BraA07t29370Z, BraA07t27996Z, BraA09t40201Z,
BraA08t34375Z, BraA01t00704Z, BraA03t12017Z, BraA02t04747Z, BraA09t37068Z, BraA04t15818Z, BraA09t37627Z, BraA03t14287Z, BraA05t19280Z, BraA01t00327Z, BraA01t00199Z, BraA05t19190Z

Protein homeostasis > ubiquitin-proteasome system > ubiquitin-fold protein deconjugation (97):
- BraA01t00083Z
- BraA01t00453Z
- BraA01t00618Z
- BraA01t00678Z
- BraA01t00901Z
- BraA01t01526Z
- BraA01t01720Z
- BraA01t03412Z
- BraA01t04154Z
- BraA01t04398Z
- BraA01t04407Z
- BraA02t04756Z
- BraA02t04884Z
- BraA02t05051Z
- BraA02t05210Z
- BraA02t05880Z
- BraA02t07707Z
- BraA02t07794Z
- BraA03t09494Z
- BraA03t09533Z
- BraA03t09640Z
- BraA03t09857Z
- BraA03t09983Z
- BraA03t10095Z
- BraA03t10366Z
- BraA03t10444Z
- BraA03t10561Z
- BraA03t11341Z
- BraA03t11892Z
- BraA03t12099Z
- BraA03t12895Z
- BraA03t13414Z
- BraA03t14040Z
- BraA03t14138Z
- BraA03t14597Z
- BraA03t14739Z
- BraA04t15724Z
- BraA04t15762Z
- BraA04t16492Z
- BraA04t16673Z
- BraA04t17498Z
- BraA04t17661Z
- BraA04t18227Z
- BraA04t18228Z
- BraA04t18585Z
- BraA05t20221Z
- BraA05t21341Z
- BraA05t21524Z
- BraA05t22544Z
- BraA05t22837Z
- BraA06t23436Z
- BraA06t23501Z
- BraA06t23852Z
- BraA06t23937Z
- BraA06t24459Z
- BraA06t24901Z
- BraA06t25013Z
- BraA06t25705Z
- BraA06t25772Z
- BraA06t26154Z
- BraA06t27681Z
- BraA07t28936Z
- BraA07t29171Z
- BraA07t29224Z
- BraA07t29511Z
- BraA07t29532Z
- BraA07t30919Z
- BraA08t32295Z
- BraA08t33032Z
- BraA08t33864Z
- BraA08t34280Z
- BraA08t34318Z
- BraA08t34541Z
- BraA08t35038Z
- BraA08t35351Z
- BraA08t35570Z
- BraA09t36599Z
- BraA09t37393Z
- BraA09t38892Z
- BraA09t39671Z
- BraA09t40518Z
- BraA09t40745Z
- BraA09t40888Z
- BraA09t41011Z
- BraA09t41158Z
- BraA09t42101Z
- BraA09t42279Z
- BraA10t42290Z
- BraA10t43459Z
- BraA10t43610Z
- BraA10t43818Z
- BraA10t43951Z
- BraA10t44487Z
- BraA10t45018Z
- BraA10t45235Z
- BraA10t45297Z
- BraSC56t46381Z

Protein homeostasis > ubiquitin-proteasome system > membrane-associated protein degradation (61):
- BraA01t00312Z
- BraA01t00761Z
- BraA01t00822Z
- BraA01t01258Z
- BraA01t01291Z
- BraA01t01921Z
- BraA01t03860Z
- BraA01t04064Z
- BraA01t04278Z
- BraA02t05272Z
- BraA02t05800Z
- BraA02t06355Z
- BraA02t08132Z
- BraA03t09495Z
- BraA03t11019Z
- BraA03t12125Z
- BraA03t12181Z
- BraA03t12415Z
- BraA03t12468Z
- BraA03t12753Z
- BraA03t12964Z
- BraA03t13246Z
- BraA03t14002Z
- BraA04t15751Z
- BraA04t15757Z
- BraA04t16167Z
- BraA04t16807Z
- BraA04t17245Z
- BraA04t17339Z
- BraA04t17348Z
- BraA04t17772Z
- BraA05t20138Z
- BraA05t21911Z
- BraA05t22710Z
- BraA06t24382Z
- BraA06t24556Z
- BraA06t25306Z
- BraA06t26347Z
- BraA06t26741Z
- BraA06t27055Z
- BraA06t27381Z
- BraA07t28185Z
- BraA07t29671Z
- BraA07t29832Z
- BraA07t29922Z
- BraA07t30346Z
- BraA08t33165Z
- BraA08t33523Z
- BraA08t33909Z
- BraA08t34541Z
- BraA09t36764Z
- BraA09t37046Z
- BraA09t38174Z
- BraA09t38409Z
- BraA09t40084Z
- BraA09t40283Z
- BraA09t41225Z
- BraA09t41471Z
- BraA10t43733Z
- BraA10t44364Z
- BraA10t44416Z

Protein homeostasis > ubiquitin-proteasome system > 26S proteasome (87):
BraA01t00651Z, BraA01t00841Z, BraA01t00890Z, BraA01t00949Z, BraA01t01549Z, BraA01t02888Z, BraA01t03423Z, BraA02t04862Z, BraA02t05006Z, BraA02t05548Z, BraA02t05857Z, BraA02t07030Z, BraA02t07146Z, BraA02t07268Z, BraA02t07791Z, BraA02t07797Z, BraA02t08549Z, BraA02t09040Z, BraA03t09606Z, BraA03t09776Z, BraA03t10291Z, BraA03t10544Z, BraA03t11089Z, BraA03t11858Z, BraA03t11899Z,
BraA03t12592Z, BraA03t13619Z, BraA03t13930Z, BraA03t14625Z, BraA03t14878Z, BraA03t15102Z, BraA03t15715Z, BraA04t15859Z, BraA04t17627Z, BraA04t18030Z, BraA05t19074Z, BraA05t19639Z, BraA05t20226Z, BraA05t20606Z, BraA05t20676Z, BraA05t21489Z, BraA05t21549Z, BraA06t23308Z, BraA06t23315Z, BraA06t24062Z, BraA06t24873Z, BraA06t26379Z, BraA06t27041Z, BraA06t27521Z, BraA06t27680Z,
BraA06t27761Z, BraA07t27810Z, BraA07t28432Z, BraA07t29241Z, BraA07t29512Z, BraA07t29869Z, BraA07t30164Z, BraA07t30368Z, BraA07t31682Z, BraA07t31941Z, BraA08t32191Z, BraA08t32192Z, BraA08t32589Z, BraA08t33141Z, BraA08t33403Z, BraA08t33831Z, BraA08t33939Z, BraA08t33964Z, BraA08t34085Z, BraA08t34367Z, BraA08t34481Z, BraA08t34814Z, BraA08t35172Z, BraA09t36336Z, BraA09t37087Z,
BraA09t37110Z, BraA09t37525Z, BraA09t39234Z, BraA09t39891Z, BraA09t40156Z, BraA09t40734Z, BraA09t41695Z, BraA10t43630Z, BraA10t44051Z, BraA10t44809Z, BraA10t45100Z, BraSC132t45499Z

Identifier: 19.2
Parent bin: Protein homeostasis
Child terms with annotated genes: Protein homeostasis > ubiquitin-proteasome system > N-degron pathways (52); Protein homeostasis > ubiquitin-proteasome system > ubiquitin-fold protein conjugation (787); Protein homeostasis > ubiquitin-proteasome system > ubiquitin-fold protein deconjugation (97); Protein homeostasis > ubiquitin-proteasome system > membrane-associated protein degradation (61); Protein homeostasis > ubiquitin-proteasome system > 26S proteasome (87)
